# Cellular respiration > oxidative phosphorylation > cytochrome c reductase complex > component QCR7

Organism: Solanum tuberosum
Source: MapMan bin assignment (PLAZA 5.0)

Genes assigned to this bin (1):
- LOC102598697 (cytochrome b-c1 complex subunit 7-like)

Identifier: 2.4.3.6
Parent bin: Cellular respiration > oxidative phosphorylation > cytochrome c reductase complex
